Organism: Davidia involucrata
Source: MapMan bin assignment (PLAZA 5.0)

Genes assigned to this bin (3):
- Dinv04859
- Dinv11149
- Dinv25677

MapMan bin: Solute transport > carrier-mediated transport > MPC pyruvate carrier complex > component MPC1
Identifier: 24.2.22.1
Parent bin: Solute transport > carrier-mediated transport > MPC pyruvate carrier complex
